Organism: Shigella sonnei Ss046. Proteins placed by automatic annotation (unreviewed entries).

Member: apolipoprotein N-acyltransferase (EC 2.3.1.269). Genes: lnt (SSON_0611, Q3Z4D5)
  N-terminal S-1,2-diacyl-sn-glyceryl-L-cysteinyl-[lipoprotein] + a glycerophospholipid = N-acyl-S-1,2-diacyl-sn-glyceryl-L-cysteinyl-[lipoprotein] + a 2-acyl-sn-glycero-3-phospholipid + H(+) [RHEA:48228]

Pathway: lipoprotein biosynthesis (N-acyl transfer) (protein modification) in Shigella sonnei Ss046.
